A KEGG organism pathway
Organism: Leadbetterella byssophila (Prokaryotes > Bacteria > Bacteroidota > Leadbetterella)
Projected from a reference pathway through KEGG orthologs, so not all of it need apply to this organism.

## Genes
Lbys_1214: Glycosyl transferase, family 4, conserved region [K02851; EC 2.7.8.33, 2.7.8.35]

Name of this pathway: O-Antigen repeat unit biosynthesis - Leadbetterella byssophila
KEGG pathway lby00542
Class: Metabolism > Glycan biosynthesis and metabolism

O-antigen is a repetitive glycan polymer synthesized as the most variable part in the lipopolysaccharide (LPS) biosynthesis (map00541). Structural diversity of O-antigen repeat units results from genetic diversity as summarized here for completely sequenced Escherichia coli genomes, many of which are for pathogenic strains.
